Organism: Flavobacterium rivuli WB 3.3-2 = DSM 21788. Proteins placed by automatic annotation (unreviewed entries).

Sub-pathway: 5-aminolevulinate from L-glutamyl-tRNA(Glu)
Step 1 of 2: glutamyl-tRNA reductase (EC 1.2.1.70). Genes: hemA (Q765_14765, A0A0A2M2N5)
  (S)-4-amino-5-oxopentanoate + tRNA(Glu) + NADP(+) = L-glutamyl-tRNA(Glu) + NADPH + H(+) [RHEA:12344]
Step 2 of 2: glutamate-1-semialdehyde 2,1-aminomutase (EC 5.4.3.8). Genes: hemL (Q765_15600, A0A0A2M2G9)
  (S)-4-amino-5-oxopentanoate = 5-aminolevulinate [RHEA:14265]

Sub-pathway: coproporphyrinogen-III from 5-aminolevulinate
Step 1 of 4: porphobilinogen synthase (EC 4.2.1.24). Genes: Q765_14715 (A0A0A2M0B5)
  2 5-aminolevulinate = porphobilinogen + 2 H2O + H(+) [RHEA:24064]
Step 4 of 4: uroporphyrinogen decarboxylase (EC 4.1.1.37). Genes: hemE (Q765_14745, A0A0A2MBP8)
  uroporphyrinogen III + 4 H(+) = coproporphyrinogen III + 4 CO2 [RHEA:19865]

Sub-pathway: protoporphyrin-IX from protoporphyrinogen-IX
Step 1 of 1. Genes: Q765_14790 (A0A0A2M2N9)
  protoporphyrinogen IX + 3 A = protoporphyrin IX + 3 AH2 [RHEA:62000]

Pathway: protoporphyrin-IX biosynthesis (porphyrin-containing compound metabolism) in Flavobacterium rivuli WB 3.3-2 = DSM 21788.
